A KEGG organism pathway
Organism: Segniliparus rotundus (Prokaryotes > Bacteria > Actinomycetota > Segniliparus)
Genes are placed on KEGG's reference pathway by orthology. The organism may not use every step.

[Reactions]
- 2,5-Dichloro-carboxymethylenebut-2-en-4-olide => 2,5-Dichloro-4-oxohex-2-enedioate. 2,5-Dichloro-carboxymethylenebut-2-en-4-olide + H2O <=> 2,5-Dichloro-4-oxohex-2-enedioate (R06835, EC 3.1.1.45). Catalysed by carboxymethylenebutenolidase: Srot_1013.
- cis-2-Chloro-4-carboxymethylenebut-2-en-1,4-olide => 2-Chloromaleylacetate. cis-2-Chloro-4-carboxymethylenebut-2-en-1,4-olide + H2O <=> 2-Chloromaleylacetate (R05511, EC 3.1.1.45). Catalysed by carboxymethylenebutenolidase: Srot_1013.
- trans-4-Carboxymethylenebut-2-en-4-olide => 2-Maleylacetate. trans-4-Carboxymethylenebut-2-en-4-olide + H2O <=> 2-Maleylacetate (R06838, EC 3.1.1.45). Catalysed by carboxymethylenebutenolidase: Srot_1013.
- cis-4-Carboxymethylenebut-2-en-4-olide => 2-Maleylacetate. cis-4-Carboxymethylenebut-2-en-4-olide + H2O <=> 2-Maleylacetate (R03893, EC 3.1.1.45). Catalysed by carboxymethylenebutenolidase: Srot_1013.
- Protoanemonin => cis-Acetylacrylate. Protoanemonin + H2O <=> cis-Acetylacrylate (R05510, EC 3.1.1.45). Catalysed by carboxymethylenebutenolidase: Srot_1013.
- 2,3,5-Trichlorodienelactone => 2,3,5-Trichloromaleylacetate. 2,3,5-Trichlorodienelactone + H2O <=> 2,3,5-Trichloromaleylacetate (R09136, EC 3.1.1.45). Catalysed by carboxymethylenebutenolidase: Srot_1013.

Name of this pathway: Chlorocyclohexane and chlorobenzene degradation - Segniliparus rotundus
KEGG pathway srt00361
Class: Metabolism > Xenobiotics biodegradation and metabolism
